# Cell wall organisation > pectin > modification and degradation > polygalacturonase activities > polygalacturonase (QRT2)

Organism: Triticum dicoccoides
Source: MapMan bin assignment (PLAZA 5.0)

Genes assigned to this bin (6):
- LOC119336609 (polygalacturonase-like)
- LOC119306525 (polygalacturonase ADPG2-like)
- LOC119298241 (polygalacturonase-like)
- LOC119306524 (polygalacturonase-like)
- TRIDC5AG065920
- TRIDC5BG070770

Identifier: 21.3.5.1.1
Parent bin: Cell wall organisation > pectin > modification and degradation > polygalacturonase activities
